2796361.3 (emmamglass/ProbioticsAndWomensHealth): Carbon fixation in photosynthetic organisms
Organism: Kingella bonacorsii
3 reactions and 3 genes.
The model file names no subsystems; reactions are grouped by the subsystem or pathway that their identifiers have in BiGG, VMH, KEGG or MetaCyc, so a group may be only a fragment of its pathway.
Identifiers like koa:H3L93_05350 are KEGG genes, often of other species, which seem to stand in for this genome's matching genes.

- 6-O-phosphonato-beta-D-fructofuranose + Phosphate → Acetylphosphate + H2O + D-Erythrose4-phosphate in the cytosol. D-fructose-6-phosphate D-erythrose-4-phosphate-lyase (adding phosphate, acetyl-phosphate-forming) (EC 4.1.2.22), encoded by koa:H3L93_05350.
- D-fructose-6-phosphate + Glyceraldehyde3-phosphate ⇌ D-Xylulose5-phosphate + D-Erythrose4-phosphate in the cytosol. Transketolase, Putative (EC 2.2.1.1), encoded by koa:H3L93_03855.
- Glycerone-phosphate + D-Erythrose4-phosphate ⇌ Sedoheptulose 1,7-bisphosphate in the cytosol. Sedoheptulose 1,7-Bisphosphate D-Glyceraldehyde-3-Phosphate-Lyase (EC 4.1.2.-, 4.1.2.13), encoded by koa:H3L93_10615.

Genes: koa:H3L93_05350, koa:H3L93_03855, koa:H3L93_10615